Cofactor and Prosthetic Group Biosynthesis in Lactobacillus secaliphilus DSM 17896
Subsystem of EMBL GEMs Lactobacillus secaliphilus DSM 17896, a genome-scale metabolic model of Lactobacillus secaliphilus DSM 17896. It holds 53 reactions and 29 genes.
The model file names no subsystems; reactions are grouped by the subsystem or pathway that their identifiers have in BiGG, VMH, KEGG or MetaCyc, so a group may be only a fragment of its pathway.

reaction | equation | compartment | EC | gene rule | PMID
S-adenosylmethione:2-demthylmenaquinole methyltransferase (menaquinone 8) | 2-Demethylmenaquinol 8 + S-Adenosyl-L-methionine -> S-Adenosyl-L-homocysteine + H+ + Menaquinol 8 | cytosol | 2.1.1.163 | - | -
Biotin synthase | Dethiobiotin + 2 Sulfur <-> Biotin + Hydrogen sulfide | cytosol | 2.8.1.6 | - | -
Dihydrofolate synthase | ATP + Dihydropteroate + L-Glutamate -> ADP + 7,8-Dihydrofolate + H+ + Phosphate | cytosol | 6.3.2.17 | WP_057739514.1 | -
Dihydrofolate reductase | 7,8-Dihydrofolate + H+ + Nicotinamide adenine dinucleotide phosphate - reduced <-> Nicotinamide adenine dinucleotide phosphate + 5,6,7,8-Tetrahydrofolate | cytosol | 1.5.1.3 | WP_057741125.1 | -
1-hydroxy-2-methyl-2-(E)-butenyl 4-diphosphate reductase (dmpp) | H+ + 1-hydroxy-2-methyl-2-(E)-butenyl 4-diphosphate + Nicotinamide adenine dinucleotide - reduced -> Dimethylallyl diphosphate + H2O + Nicotinamide adenine dinucleotide | cytosol | 1.17.1.2 | WP_057741112.1 | -
Dimethylallyltranstransferase | Dimethylallyl diphosphate + Isopentenyl diphosphate -> Geranyl diphosphate + Diphosphate | cytosol | 2.5.1.1 | WP_057740508.1 | -
Geranyltranstransferase | Geranyl diphosphate + Isopentenyl diphosphate -> Farnesyl diphosphate + Diphosphate | cytosol | 2.5.1.10 | WP_057740508.1 | -
Octaprenyl pyrophosphate synthase | Farnesyl diphosphate + 5 Isopentenyl diphosphate -> All-trans-Octaprenyl diphosphate + 5 Diphosphate | cytosol | 2.5.1.90 | - | -
1,4-dihydroxy-2-naphthoate octaprenyltransferase | 1,4-Dihydroxy-2-naphthoate + All-trans-Octaprenyl diphosphate -> 2-Demethylmenaquinone 8 + CO2 + H+ + Diphosphate | cytosol | - | - | -
Undecaprenyl diphosphate synthase | Farnesyl diphosphate + 8 Isopentenyl diphosphate -> 8 Diphosphate + Undecaprenyl diphosphate | cytosol | 2.5.1, 2.5.1.31, 2.5.1. | - | -
Isopentenyl-diphosphate D-isomerase | Isopentenyl diphosphate <-> Dimethylallyl diphosphate | cytosol | 5.3.3.2 | WP_057740450.1 | -
1-deoxy-D-xylulose 5-phosphate synthase | Glyceraldehyde 3-phosphate + H+ + Pyruvate -> CO2 + 1-deoxy-D-xylulose 5-phosphate | cytosol | 2.2.1.7 | WP_057740231.1 | -
1-deoxy-D-xylulose reductoisomerase | 1-deoxy-D-xylulose 5-phosphate + H+ + Nicotinamide adenine dinucleotide phosphate - reduced -> 2-C-methyl-D-erythritol 4-phosphate + Nicotinamide adenine dinucleotide phosphate | cytosol | 1.1.1.267 | - | -
2-C-methyl-D-erythritol 4-phosphate cytidylyltransferase | 2-C-methyl-D-erythritol 4-phosphate + CTP + H+ -> 4-(cytidine 5'-diphospho)-2-C-methyl-D-erythritol + Diphosphate | cytosol | 2.7.7.60 | - | -
4-(cytidine 5'-diphospho)-2-C-methyl-D-erythritol kinase | 4-(cytidine 5'-diphospho)-2-C-methyl-D-erythritol + ATP -> 2-phospho-4-(cytidine 5'-diphospho)-2-C-methyl-D-erythritol + ADP + H+ | cytosol | 2.7.1.148 | WP_057740010.1 | -
2-C-methyl-D-erythritol 2,4-cyclodiphosphate synthase | 2-phospho-4-(cytidine 5'-diphospho)-2-C-methyl-D-erythritol -> 2-C-methyl-D-erythritol 2,4-cyclodiphosphate + CMP | cytosol | 4.6.1.12 | - | -
Pyridoxine 5'-phosphate synthase | 1-deoxy-D-xylulose 5-phosphate + Nicotinamide adenine dinucleotide + O-Phospho-4-hydroxy-L-threonine -> CO2 + H+ + 2 H2O + Nicotinamide adenine dinucleotide - reduced + Pyridoxine 5'-phosphate + Phosphate | cytosol | - | - | -
Pyridoxine 5-phosphate phosphatase | H2O + Pyridoxine 5'-phosphate -> Phosphate + Pyridoxine | cytosol | 3.1.3.74 | WP_057739416.1 | -
Erythrose 4-phosphate dehydrogenase | D-Erythrose 4-phosphate + H2O + Nicotinamide adenine dinucleotide <-> 4-Phospho-D-erythronate + 2 H+ + Nicotinamide adenine dinucleotide - reduced | cytosol | 1.2.1.72 | - | -
Erythronate 4-phosphate (4per) dehydrogenase | 4-Phospho-D-erythronate + Nicotinamide adenine dinucleotide <-> H+ + Nicotinamide adenine dinucleotide - reduced + 2-Oxo-3-hydroxy-4-phosphobutanoate | cytosol | 1.1.1.290 | WP_057741889.1 | -
O-Phospho-4-hydroxy-L-threonine:2-oxoglutarate aminotransferase | L-Glutamate + 2-Oxo-3-hydroxy-4-phosphobutanoate <-> 2-Oxoglutarate + O-Phospho-4-hydroxy-L-threonine | cytosol | 2.6.1.52 | - | -
Glutathione oxidoreductase | Oxidized glutathione + H+ + Nicotinamide adenine dinucleotide phosphate - reduced <-> 2 Reduced glutathione + Nicotinamide adenine dinucleotide phosphate | cytosol | 1.8.1.7 | WP_057741604.1 | -
GTP cyclohydrolase I | GTP + H2O -> 2-Amino-4-hydroxy-6-(erythro-1,2,3-trihydroxypropyl)dihydropteridine triphosphate + Formate + H+ | cytosol | 3.5.4.16 | - | -
Dihydroneopterin triphosphate pyrophosphatase | 2-Amino-4-hydroxy-6-(erythro-1,2,3-trihydroxypropyl)dihydropteridine triphosphate + H2O -> Dihydroneopterin monophosphate + H+ + Diphosphate | cytosol | 3.6.1.67 | WP_057740127.1 or WP_057741107.1 | -
Dihydroneopterin monophosphate dephosphorylase | Dihydroneopterin monophosphate + H2O -> Dihydroneopterin + Phosphate | cytosol | 3.6.1.- | WP_057740127.1 or WP_057741107.1 | -
GTP diphosphokinase | ATP + GTP -> AMP + Guanosine 3'-diphosphate 5'-triphosphate + H+ | cytosol | 2.7.6.5 | WP_057740785.1 or WP_057741021.1 | -
Guanosine 3'-diphosphate 5'-triphosphate 3'-diphosphatase | Guanosine 3'-diphosphate 5'-triphosphate + H2O -> GTP + Diphosphate | cytosol | 3.1.7.2 | - | -
1-hydroxy-2-methyl-2-(E)-butenyl 4-diphosphate reductase (ipdp) | H+ + 1-hydroxy-2-methyl-2-(E)-butenyl 4-diphosphate + Nicotinamide adenine dinucleotide - reduced -> H2O + Isopentenyl diphosphate + Nicotinamide adenine dinucleotide | cytosol | 1.17.1.2 | WP_057741112.1 | -
NAD diphosphatase | H2O + Nicotinamide adenine dinucleotide -> AMP + 2 H+ + NMN | cytosol | 3.6.1.9 | WP_057741404.1 | -
Nicotinamide-nucleotide adenylyltransferase | ATP + H+ + NMN -> Nicotinamide adenine dinucleotide + Diphosphate | cytosol | 2.7.7.18 | WP_057740578.1 | -
NAD kinase | ATP + Nicotinamide adenine dinucleotide -> ADP + H+ + Nicotinamide adenine dinucleotide phosphate | cytosol | 2.7.1.23 | WP_057740787.1 | -
NADP phosphatase | H2O + Nicotinamide adenine dinucleotide phosphate -> Nicotinamide adenine dinucleotide + Phosphate | cytosol | 3.1.3.- | - | -
NAD synthase (nh3) | ATP + Deamino-NAD+ + Ammonium -> AMP + H+ + Nicotinamide adenine dinucleotide + Diphosphate | cytosol | 6.3.1.5 | WP_057739887.1 | -
Naphthoate synthase | O-Succinylbenzoyl-CoA -> Coenzyme A + 1,4-Dihydroxy-2-naphthoate | cytosol | 4.1.3.36 | - | -
Pantothenate kinase | ATP + (R)-Pantothenate -> D-4'-Phosphopantothenate + ADP + H+ | cytosol | 2.7.1.33 | WP_057740544.1 or WP_057741655.1 | -
Phosphopantothenate-cysteine ligase | D-4'-Phosphopantothenate + CTP + L-Cysteine -> N-((R)-4-Phosphopantothenoyl)-L-cysteine + CMP + H+ + Diphosphate | cytosol | 6.3.2.5 | WP_057740497.1 | -
Phosphopantothenoylcysteine decarboxylase | N-((R)-4-Phosphopantothenoyl)-L-cysteine + H+ -> CO2 + Pantetheine 4'-phosphate | cytosol | 4.1.1.36 | WP_057740497.1 | -
Pantetheine-phosphate adenylyltransferase | ATP + H+ + Pantetheine 4'-phosphate -> Dephospho-CoA + Diphosphate | cytosol | 2.7.7.3 | WP_057740874.1 | -
Dephospho-CoA kinase | ATP + Dephospho-CoA -> ADP + Coenzyme A + H+ | cytosol | 2.7.1.24 | WP_057740597.1 | -
Riboflavin kinase | ATP + Riboflavin -> ADP + FMN + H+ | cytosol | 2.7.1.26 | WP_057740956.1 | -
FMN adenylyltransferase | ATP + FMN + H+ -> Flavin adenine dinucleotide oxidized + Diphosphate | cytosol | 2.7.7.2 | WP_057740956.1 | -
Ribosylnicotinamide kinase | ATP + N Ribosylnicotinamide C11H15N2O5 -> ADP + H+ + NMN | cytosol | 2.7.1.22 | WP_057741947.1 | -
Thiamine kinase | ATP + Thiamin -> ADP + H+ + Thiamin monophosphate | cytosol | 2.7.1.89 | - | -
Thiamine-phosphate kinase | ATP + Thiamin monophosphate -> ADP + Thiamine diphosphate | cytosol | 2.7.4.16 | - | -
5'-deoxyadenosine nuclosidase | 5'-Deoxyadenosine + H2O -> 5'-deoxyribose + Adenine | cytosol | - | WP_057740831.1 | -
Biotin synthase | [2Fe-2S] iron-sulfur cluster + S-Adenosyl-L-methionine + Dethiobiotin -> [2Fe-1S] desulfurated iron-sulfur cluster + Biotin + 5'-Deoxyadenosine + H+ + L-Methionine | cytosol | - | - | -
ISC [2Fe-2S] regeneration | [2Fe-1S] desulfurated iron-sulfur cluster + IscS with bound sulfur + IscU scaffold protein -> 4 H+ + IscS sulfur acceptor protein + IscU with bound [2Fe-2S] cluster | cytosol | - | WP_057740270.1 and WP_057741759.1 | -
ISC Cysteine desulfuration | L-Cysteine + IscS sulfur acceptor protein -> L-Alanine + IscS with bound sulfur | cytosol | - | WP_057740270.1 | -
ISC [2Fe-2S] Transfer | 4 H+ + IscU with bound [2Fe-2S] cluster -> [2Fe-2S] iron-sulfur cluster + IscU scaffold protein | cytosol | - | - | -
Hypothetical enyme | H2O + Pyridoxamine 5'-phosphate -> Phosphate + Pyridoxamine | cytosol | 3.1.3.74 | WP_057739416.1 | -
Pyridoxamine kinase | ATP + Pyridoxamine -> ADP + H+ + Pyridoxamine 5'-phosphate | cytosol | 2.7.1.35 | - | -
Pyridoxal kinase | ATP + Pyridoxal -> ADP + H+ + Pyridoxal 5'-phosphate | cytosol | 2.7.1.35 | - | -
Pyridoxal 5-phosphate phosphatase | H2O + Pyridoxal 5'-phosphate -> Phosphate + Pyridoxal | cytosol | 3.1.3.74 | WP_057739416.1 or WP_057739671.1 | -

Genes: WP_057740831.1, WP_057740010.1, WP_057741125.1, WP_057739514.1, WP_057740508.1, WP_057741112.1, WP_057740127.1, WP_057741107.1, WP_057740597.1, WP_057740231.1, WP_057740956.1, WP_057741604.1, WP_057740785.1, WP_057741021.1, WP_057739416.1, WP_057740270.1, WP_057741759.1, WP_057740450.1, WP_057741404.1, WP_057740787.1, WP_057739887.1, WP_057740578.1, WP_057741889.1, WP_057740544.1, WP_057741655.1, WP_057740497.1, WP_057740874.1, WP_057739671.1, WP_057741947.1